Aeromonas_bestiarum_S11_bc11_testmultiplegenomes (TheMEMOLab/SalmonMicrobialGenomeAtlas_SMGA): Galactose metabolism
Organism: Aeromonas bestiarum
9 reactions and 13 genes.
The model file names no subsystems; reactions are grouped by the subsystem or pathway that their identifiers have in BiGG, VMH, KEGG or MetaCyc, so a group may be only a fragment of its pathway.

reaction | equation | compartment | EC | gene rule | PMID
R_rxn00214: UDP glucose 4 epimerase | UDPglucose ⇌ UDPgalactose | cytosol | 5.1.3.2 | Aeromonas_bestiarum_S11_bc11__testmultiplegenomes.RAST.CDS.1842 or Aeromonas_bestiarum_S11_bc11__testmultiplegenomes.RAST.CDS.591 or Aeromonas_bestiarum_S11_bc11__testmultiplegenomes.RAST.CDS.3748 | -
R_rxn00701: UDP glucose alpha D galactose 1 phosphate uridylyltransferase | UDPglucose + Alpha-D-Galactose 1-phosphate ⇌ D-Glucose 1-phosphate + UDPgalactose | cytosol | 2.7.7.12 | Aeromonas_bestiarum_S11_bc11__testmultiplegenomes.RAST.CDS.590 | -
R_rxn00575: sucrose glucohydrolase | H2O + Sucrose → D-Glucose + D-Fructose | cytosol | 3.2.1.10, 3.2.1.20, 3.2.1.48 | Aeromonas_bestiarum_S11_bc11__testmultiplegenomes.RAST.CDS.1747 | -
R_rxn00808: ATP D galactose 1 phosphotransferase | ATP + D-Galactose → H+ + ADP + Alpha-D-Galactose 1-phosphate | cytosol | 2.7.1.6 | Aeromonas_bestiarum_S11_bc11__testmultiplegenomes.RAST.CDS.589 | -
R_rxn00355: UTP alpha D galactose 1 phosphate uridylyltransferase | UTP + Alpha-D-Galactose 1-phosphate → Diphosphate + UDPgalactose | cytosol | 2.7.7.10 | Aeromonas_bestiarum_S11_bc11__testmultiplegenomes.RAST.CDS.590 | -
R_rxn02314: ATP D tagatose 6 phosphate 1 phosphotransferase | ATP + D-Tagatose 6-phosphate ⇌ H+ + ADP + D-Tagatose 1,6-biphosphate | cytosol | 2.7.1.11, 2.7.1.144, 2.7.1.56 | Aeromonas_bestiarum_S11_bc11__testmultiplegenomes.RAST.CDS.2631 | -
R_rxn00787: D tagatose 1 6 bisphosphate D glyceraldehyde 3 phosphate lyase glycerone phosphate forming | D-Tagatose 1,6-biphosphate ⇌ Dihydroxyacetone phosphate + Glyceraldehyde 3-phosphate | cytosol | 4.1.2.40 | Aeromonas_bestiarum_S11_bc11__testmultiplegenomes.RAST.CDS.1171 or Aeromonas_bestiarum_S11_bc11__testmultiplegenomes.RAST.CDS.1178 | -
R_rxn03504: N acetyl D galactosamine 6 phosphate amidohydrolase | H2O + N Acetyl D galactosamine 6 phosphate C8H16NO9P ⇌ Acetate + D Galactosamine 6 phosphate C6H14NO8P | cytosol | 3.5.1.25 | Aeromonas_bestiarum_S11_bc11__testmultiplegenomes.RAST.CDS.3307 or Aeromonas_bestiarum_S11_bc11__testmultiplegenomes.RAST.CDS.1172 | -
R_rxn06934: Protein Npai phosphohistidine sugar Npai phosphotransferase | nprsphis + Galactitol ⇌ Galactitol 1-phosphate + phis | cytosol | 2.7.1.69 | Aeromonas_bestiarum_S11_bc11__testmultiplegenomes.RAST.CDS.272 or Aeromonas_bestiarum_S11_bc11__testmultiplegenomes.RAST.CDS.271 | -

Genes: Aeromonas_bestiarum_S11_bc11__testmultiplegenomes.RAST.CDS.1842, Aeromonas_bestiarum_S11_bc11__testmultiplegenomes.RAST.CDS.591, Aeromonas_bestiarum_S11_bc11__testmultiplegenomes.RAST.CDS.3748, Aeromonas_bestiarum_S11_bc11__testmultiplegenomes.RAST.CDS.590, Aeromonas_bestiarum_S11_bc11__testmultiplegenomes.RAST.CDS.1747, Aeromonas_bestiarum_S11_bc11__testmultiplegenomes.RAST.CDS.1171, Aeromonas_bestiarum_S11_bc11__testmultiplegenomes.RAST.CDS.1178, Aeromonas_bestiarum_S11_bc11__testmultiplegenomes.RAST.CDS.589, Aeromonas_bestiarum_S11_bc11__testmultiplegenomes.RAST.CDS.2631, Aeromonas_bestiarum_S11_bc11__testmultiplegenomes.RAST.CDS.3307, Aeromonas_bestiarum_S11_bc11__testmultiplegenomes.RAST.CDS.1172, Aeromonas_bestiarum_S11_bc11__testmultiplegenomes.RAST.CDS.272, Aeromonas_bestiarum_S11_bc11__testmultiplegenomes.RAST.CDS.271